Organism: Sorghum bicolor
Source: SorghumCyc 1.0.1 (computationally predicted pathway/genome database)

Reaction steps:
1. L-glutamate + pyruvate => α-ketoglutarate + L-alanine (EC 2.6.1.2)
   enzyme: alanine transaminase, encoded by Sb02g039340.1 (SB02G039340.1), Sb02g025480.2 (SB02G025480.2), Sb02g025480.1 (SB02G025480.1), Sb02g000780.2 (SB02G000780.2), Sb02g000780.1 (SB02G000780.1), Sb01g023750.5 (SB01G023750.5), Sb01g023750.4 (SB01G023750.4), Sb01g023750.3 (SB01G023750.3), Sb01g023750.2 (SB01G023750.2), Sb01g023750.1 (SB01G023750.1), Sb01g023740.1 (SB01G023740.1)

Genes (11): Sb02g039340.1, Sb02g025480.2, Sb02g025480.1, Sb02g000780.2, Sb02g000780.1, Sb01g023750.5, Sb01g023750.4, Sb01g023750.3, Sb01g023750.2, Sb01g023750.1, Sb01g023740.1

The pathway described above is: alanine biosynthesis II

Identifier: ALANINE-SYN2-PWY
Pathway class: Alanine Biosynthesis
Expected taxonomic range: Eukaryota; Bacteria
Evidence: computational
